Aminoacyl-tRNA biosynthesis - Capnocytophaga endodontalis
KEGG pathway capn00970
Organism: Capnocytophaga endodontalis (Prokaryotes > Bacteria > Bacteroidota > Capnocytophaga)
The steps and any description are KEGG's general ones. This genome's genes are matched to them by orthology.
Only part of this genome's gene assignments is listed here.
Class: Genetic Information Processing > Translation

Reactions:
* L-Tyrosine => L-Tyrosyl-tRNA(Tyr). ATP + L-Tyrosine + tRNA(Tyr) <=> AMP + Diphosphate + L-Tyrosyl-tRNA(Tyr) (R02918, EC 6.1.1.1). Catalysed by tyrosyl-tRNA synthetase: CBG49_13210.
* L-Alanine => L-Alanyl-tRNA. ATP + L-Alanine + tRNA(Ala) <=> AMP + Diphosphate + L-Alanyl-tRNA (R03038, EC 6.1.1.7). Catalysed by alanyl-tRNA synthetase: CBG49_10200.
* L-Arginine => L-Arginyl-tRNA(Arg). ATP + L-Arginine + tRNA(Arg) <=> AMP + Diphosphate + L-Arginyl-tRNA(Arg) (R03646, EC 6.1.1.19). Catalysed by arginyl-tRNA synthetase: CBG49_07765.
* L-Asparagine => L-Asparaginyl-tRNA(Asn). ATP + L-Asparagine + tRNA(Asn) <=> AMP + Diphosphate + L-Asparaginyl-tRNA(Asn) (R03648, EC 6.1.1.22). Catalysed by asparaginyl-tRNA synthetase: CBG49_13495.
* L-Cysteine => L-Cysteinyl-tRNA(Cys). ATP + L-Cysteine + tRNA(Cys) <=> AMP + Diphosphate + L-Cysteinyl-tRNA(Cys) (R03650, EC 6.1.1.16). Catalysed by cysteinyl-tRNA synthetase: CBG49_10175.
* L-Glutamine => Glutaminyl-tRNA. ATP + L-Glutamine + tRNA(Gln) <=> AMP + Diphosphate + Glutaminyl-tRNA (R03652, EC 6.1.1.18). Catalysed by glutaminyl-tRNA synthetase: CBG49_15640.
* Glycine => Glycyl-tRNA(Gly). ATP + Glycine + tRNA(Gly) <=> AMP + Diphosphate + Glycyl-tRNA(Gly) (R03654, EC 6.1.1.14). Catalysed by glycyl-tRNA synthetase: CBG49_05155.
* L-Histidine => L-Histidyl-tRNA(His). ATP + L-Histidine + tRNA(His) <=> AMP + Diphosphate + L-Histidyl-tRNA(His) (R03655, EC 6.1.1.21). Catalysed by histidyl-tRNA synthetase: CBG49_13465.
* L-Isoleucine => L-Isoleucyl-tRNA(Ile). ATP + L-Isoleucine + tRNA(Ile) <=> AMP + Diphosphate + L-Isoleucyl-tRNA(Ile) (R03656, EC 6.1.1.5). Catalysed by isoleucyl-tRNA synthetase: CBG49_00620.
* L-Leucine => L-Leucyl-tRNA. ATP + L-Leucine + tRNA(Leu) <=> AMP + Diphosphate + L-Leucyl-tRNA (R03657, EC 6.1.1.4). Catalysed by leucyl-tRNA synthetase: CBG49_02500.
* L-Lysine => L-Lysyl-tRNA. ATP + L-Lysine + tRNA(Lys) <=> AMP + Diphosphate + L-Lysyl-tRNA (R03658, EC 6.1.1.6). Catalysed by lysyl-tRNA synthetase, class II: lysS (CBG49_12600).
* L-Methionine => L-Methionyl-tRNA. ATP + L-Methionine + tRNA(Met) <=> AMP + Diphosphate + L-Methionyl-tRNA (R03659, EC 6.1.1.10). Catalysed by methionyl-tRNA synthetase: CBG49_12340.
* L-Methionyl-tRNA + 10-Formyltetrahydrofolate <=> Tetrahydrofolate + N-Formylmethionyl-tRNA (R03940, EC 2.1.2.9). Catalysed by methionyl-tRNA formyltransferase: CBG49_13680.
* L-Phenylalanine => L-Phenylalanyl-tRNA(Phe). ATP + L-Phenylalanine + tRNA(Phe) <=> AMP + Diphosphate + L-Phenylalanyl-tRNA(Phe) (R03660, EC 6.1.1.20). Catalysed by phenylalanyl-tRNA synthetase alpha chain: CBG49_00425; phenylalanyl-tRNA synthetase beta chain: CBG49_15670.
* L-Proline => L-Prolyl-tRNA(Pro). ATP + L-Proline + tRNA(Pro) <=> AMP + Diphosphate + L-Prolyl-tRNA(Pro) (R03661, EC 6.1.1.15). Catalysed by prolyl-tRNA synthetase: CBG49_07160.
* L-Serine => L-Seryl-tRNA(Ser). ATP + L-Serine + tRNA(Ser) <=> AMP + Diphosphate + L-Seryl-tRNA(Ser) (R03662, EC 6.1.1.11). Catalysed by seryl-tRNA synthetase: CBG49_01220.
* L-Threonine => L-Threonyl-tRNA(Thr). ATP + L-Threonine + tRNA(Thr) <=> AMP + Diphosphate + L-Threonyl-tRNA(Thr) (R03663, EC 6.1.1.3). Catalysed by threonyl-tRNA synthetase: CBG49_01720.
* L-Tryptophan => L-Tryptophanyl-tRNA(Trp). ATP + L-Tryptophan + tRNA(Trp) <=> AMP + Diphosphate + L-Tryptophanyl-tRNA(Trp) (R03664, EC 6.1.1.2). Catalysed by tryptophanyl-tRNA synthetase: trpS (CBG49_14320).
* L-Valine => L-Valyl-tRNA(Val). ATP + L-Valine + tRNA(Val) <=> AMP + Diphosphate + L-Valyl-tRNA(Val) (R03665, EC 6.1.1.9). Catalysed by valyl-tRNA synthetase: CBG49_14410.
* L-Aspartate => L-Aspartyl-tRNA(Asp). tRNA(Asp) + L-Aspartate + ATP <=> L-Aspartyl-tRNA(Asp) + Diphosphate + AMP (R05577, EC 6.1.1.12). Catalysed by aspartyl-tRNA synthetase: CBG49_03320.
* L-Glutamate => L-Glutamyl-tRNA(Glu). tRNA(Glu) + L-Glutamate + ATP <=> L-Glutamyl-tRNA(Glu) + Diphosphate + AMP (R05578, EC 6.1.1.17). Catalysed by glutamyl-tRNA synthetase: CBG49_10960.
* L-Serine => L-Seryl-tRNA(Sec). ATP + L-Serine + tRNA(Sec) <=> AMP + Diphosphate + L-Seryl-tRNA(Sec) (R08218, EC 6.1.1.11). Catalysed by seryl-tRNA synthetase: CBG49_01220.

Other genes on the map:
* CBG49_05430: tRNA-Ile [K14227]
* CBG49_10360: tRNA-Leu [K14228]
